One subsystem of AGORA2 Eggerthella lenta MR1n12, a genome-scale metabolic model of Eggerthella lenta MR1n12, version 2.01: 18 reactions and 8 genes.

reaction | equation | compartment | EC | gene rule | PMID
Hydrolysis of L-alanyl-L-aspartate | L-alanyl-L-aspartate + H2O <=> L-alanine + L-aspartate | cytosol | 3.4.11.23 | (Eggerthella_lenta_MR1n12.CDS.1173 or Eggerthella_lenta_MR1n12.CDS.1010 or Eggerthella_lenta_MR1n12.CDS.1173_CDS or Eggerthella_lenta_MR1n12.CDS.1010_CDS) or (Eggerthella_lenta_MR1n12.CDS.2002 or Eggerthella_lenta_MR1n12.CDS.1301 or Eggerthella_lenta_MR1n12.CDS.1301_CDS or Eggerthella_lenta_MR1n12.CDS.2002_CDS) | -
Hydrolysis of L-alanyl-L-glutamine | L-alanyl-L-glutamine + H2O <=> L-alanine + L-glutamine | cytosol | 3.4.11.23 | (Eggerthella_lenta_MR1n12.CDS.1173_CDS or Eggerthella_lenta_MR1n12.CDS.1010_CDS or Eggerthella_lenta_MR1n12.CDS.1010 or Eggerthella_lenta_MR1n12.CDS.1173) or (Eggerthella_lenta_MR1n12.CDS.2002 or Eggerthella_lenta_MR1n12.CDS.1301_CDS or Eggerthella_lenta_MR1n12.CDS.1301 or Eggerthella_lenta_MR1n12.CDS.2002_CDS) | -
Hydrolysis of L-alanyl-L-glutamate | L-alanyl-L-glutamate + H2O <=> L-alanine + L-glutamate | cytosol | 3.4.11.23 | (Eggerthella_lenta_MR1n12.CDS.1173_CDS or Eggerthella_lenta_MR1n12.CDS.1010_CDS or Eggerthella_lenta_MR1n12.CDS.1010 or Eggerthella_lenta_MR1n12.CDS.1173) or (Eggerthella_lenta_MR1n12.CDS.2002_CDS or Eggerthella_lenta_MR1n12.CDS.1301_CDS or Eggerthella_lenta_MR1n12.CDS.1301 or Eggerthella_lenta_MR1n12.CDS.2002) | -
Hydrolysis of L-alanylglycine | L-alanylglycine + H2O <=> L-alanine + Glycine | cytosol | 3.4.11.23 | (Eggerthella_lenta_MR1n12.CDS.1173 or Eggerthella_lenta_MR1n12.CDS.1010 or Eggerthella_lenta_MR1n12.CDS.1173_CDS or Eggerthella_lenta_MR1n12.CDS.1010_CDS) or (Eggerthella_lenta_MR1n12.CDS.2002 or Eggerthella_lenta_MR1n12.CDS.1301 or Eggerthella_lenta_MR1n12.CDS.1301_CDS or Eggerthella_lenta_MR1n12.CDS.2002_CDS) | -
Hydrolysis of L-alanyl-L-histidine | L-alanyl-L-histidine + H2O <=> L-alanine + L-histidine | cytosol | 3.4.11.23 | (Eggerthella_lenta_MR1n12.CDS.1173_CDS or Eggerthella_lenta_MR1n12.CDS.1010_CDS or Eggerthella_lenta_MR1n12.CDS.1010 or Eggerthella_lenta_MR1n12.CDS.1173) or (Eggerthella_lenta_MR1n12.CDS.2002 or Eggerthella_lenta_MR1n12.CDS.1301 or Eggerthella_lenta_MR1n12.CDS.1301_CDS or Eggerthella_lenta_MR1n12.CDS.2002_CDS) | -
Hydrolysis of L-alanyl-L-leucine | L-alanyl-L-leucine + H2O <=> L-alanine + L-leucine | cytosol | 3.4.11.23 | (Eggerthella_lenta_MR1n12.CDS.1173 or Eggerthella_lenta_MR1n12.CDS.1010 or Eggerthella_lenta_MR1n12.CDS.1010_CDS or Eggerthella_lenta_MR1n12.CDS.1173_CDS) or (Eggerthella_lenta_MR1n12.CDS.2002_CDS or Eggerthella_lenta_MR1n12.CDS.1301_CDS or Eggerthella_lenta_MR1n12.CDS.1301 or Eggerthella_lenta_MR1n12.CDS.2002) | -
Hydrolysis of L-alanyl-L-threonine | L-alanyl-L-threonine + H2O <=> L-alanine + L-threonine | cytosol | 3.4.11.23 | (Eggerthella_lenta_MR1n12.CDS.1173 or Eggerthella_lenta_MR1n12.CDS.1010 or Eggerthella_lenta_MR1n12.CDS.1010_CDS or Eggerthella_lenta_MR1n12.CDS.1173_CDS) or (Eggerthella_lenta_MR1n12.CDS.1301 or Eggerthella_lenta_MR1n12.CDS.1301_CDS or Eggerthella_lenta_MR1n12.CDS.2002 or Eggerthella_lenta_MR1n12.CDS.2002_CDS) | -
Hydrolysis of L-methionyl-L-alanine | H2O + L-methionyl-L-alanine <=> L-alanine + L-methionine | cytosol | 3.4.11.23 | (Eggerthella_lenta_MR1n12.CDS.1173 or Eggerthella_lenta_MR1n12.CDS.1010 or Eggerthella_lenta_MR1n12.CDS.1173_CDS or Eggerthella_lenta_MR1n12.CDS.1010_CDS) or (Eggerthella_lenta_MR1n12.CDS.2002_CDS or Eggerthella_lenta_MR1n12.CDS.2002 or Eggerthella_lenta_MR1n12.CDS.1301 or Eggerthella_lenta_MR1n12.CDS.1301_CDS) | -
Hydrolysis of Glycyl-L-methionine | Glycyl-L-methionine + H2O <=> Glycine + L-methionine | cytosol | 3.4.11.23 | (Eggerthella_lenta_MR1n12.CDS.1173_CDS or Eggerthella_lenta_MR1n12.CDS.1010_CDS or Eggerthella_lenta_MR1n12.CDS.1010 or Eggerthella_lenta_MR1n12.CDS.1173) or (Eggerthella_lenta_MR1n12.CDS.2002_CDS or Eggerthella_lenta_MR1n12.CDS.2002 or Eggerthella_lenta_MR1n12.CDS.1301_CDS or Eggerthella_lenta_MR1n12.CDS.1301) | -
Hydrolysis of Glycyl-L-asparagine | Glycyl-L-asparagine + H2O <=> L-asparagine + Glycine | cytosol | 3.4.11.23 | (Eggerthella_lenta_MR1n12.CDS.1010 or Eggerthella_lenta_MR1n12.CDS.1173_CDS or Eggerthella_lenta_MR1n12.CDS.1010_CDS or Eggerthella_lenta_MR1n12.CDS.1173) or (Eggerthella_lenta_MR1n12.CDS.2002_CDS or Eggerthella_lenta_MR1n12.CDS.2002 or Eggerthella_lenta_MR1n12.CDS.1301_CDS or Eggerthella_lenta_MR1n12.CDS.1301) | -
Hydrolysis of Glycyl-L-aspartate | Glycyl-L-aspartate + H2O <=> L-aspartate + Glycine | cytosol | 3.4.11.23 | (Eggerthella_lenta_MR1n12.CDS.1173 or Eggerthella_lenta_MR1n12.CDS.1010 or Eggerthella_lenta_MR1n12.CDS.1010_CDS or Eggerthella_lenta_MR1n12.CDS.1173_CDS) or (Eggerthella_lenta_MR1n12.CDS.1301 or Eggerthella_lenta_MR1n12.CDS.1301_CDS or Eggerthella_lenta_MR1n12.CDS.2002 or Eggerthella_lenta_MR1n12.CDS.2002_CDS) | -
Hydrolysis of Glycyl-L-glutamine | Glycyl-L-glutamine + H2O <=> L-glutamine + Glycine | cytosol | 3.4.11.23 | (Eggerthella_lenta_MR1n12.CDS.1173 or Eggerthella_lenta_MR1n12.CDS.1010 or Eggerthella_lenta_MR1n12.CDS.1010_CDS or Eggerthella_lenta_MR1n12.CDS.1173_CDS) or (Eggerthella_lenta_MR1n12.CDS.1301_CDS or Eggerthella_lenta_MR1n12.CDS.1301 or Eggerthella_lenta_MR1n12.CDS.2002 or Eggerthella_lenta_MR1n12.CDS.2002_CDS) | -
Hydrolysis of Glycyl-L-glutamate | Glycyl-L-glutamate + H2O <=> L-glutamate + Glycine | cytosol | 3.4.11.23 | (Eggerthella_lenta_MR1n12.CDS.1173 or Eggerthella_lenta_MR1n12.CDS.1010 or Eggerthella_lenta_MR1n12.CDS.1173_CDS or Eggerthella_lenta_MR1n12.CDS.1010_CDS) or (Eggerthella_lenta_MR1n12.CDS.1301_CDS or Eggerthella_lenta_MR1n12.CDS.1301 or Eggerthella_lenta_MR1n12.CDS.2002 or Eggerthella_lenta_MR1n12.CDS.2002_CDS) | -
Hydrolysis of Glycylleucine | Glycylleucine + H2O <=> Glycine + L-leucine | cytosol | 3.4.11.2 | (Eggerthella_lenta_MR1n12.CDS.1173 or Eggerthella_lenta_MR1n12.CDS.1173_CDS or Eggerthella_lenta_MR1n12.CDS.1010_CDS or Eggerthella_lenta_MR1n12.CDS.1010) or (Eggerthella_lenta_MR1n12.CDS.2002_CDS or Eggerthella_lenta_MR1n12.CDS.2002 or Eggerthella_lenta_MR1n12.CDS.1301 or Eggerthella_lenta_MR1n12.CDS.1301_CDS) | -
Hydrolysis of Glycylphenylalanine | Glycylphenylalanine + H2O <=> Glycine + L-phenylalanine | cytosol | 3.4.11.2 | (Eggerthella_lenta_MR1n12.CDS.1010_CDS or Eggerthella_lenta_MR1n12.CDS.1173_CDS or Eggerthella_lenta_MR1n12.CDS.1010 or Eggerthella_lenta_MR1n12.CDS.1173) or (Eggerthella_lenta_MR1n12.CDS.2002 or Eggerthella_lenta_MR1n12.CDS.1301_CDS or Eggerthella_lenta_MR1n12.CDS.1301 or Eggerthella_lenta_MR1n12.CDS.2002_CDS) | -
Hydrolysis of Prolylglycine | Glycylproline + H2O <=> Glycine + L-proline | cytosol | 3.4.13.18 | (Eggerthella_lenta_MR1n12.CDS.1010 or Eggerthella_lenta_MR1n12.CDS.1173_CDS or Eggerthella_lenta_MR1n12.CDS.1010_CDS or Eggerthella_lenta_MR1n12.CDS.1173) or (Eggerthella_lenta_MR1n12.CDS.1301 or Eggerthella_lenta_MR1n12.CDS.1301_CDS or Eggerthella_lenta_MR1n12.CDS.2002 or Eggerthella_lenta_MR1n12.CDS.2002_CDS) | -
Hydrolysis of Glycyl-L-tyrosine | Glycyl-L-tyrosine + H2O <=> Glycine + L-tyrosine | cytosol | 3.4.11.23 | (Eggerthella_lenta_MR1n12.CDS.1010 or Eggerthella_lenta_MR1n12.CDS.1173_CDS or Eggerthella_lenta_MR1n12.CDS.1010_CDS or Eggerthella_lenta_MR1n12.CDS.1173) or (Eggerthella_lenta_MR1n12.CDS.1301_CDS or Eggerthella_lenta_MR1n12.CDS.1301 or Eggerthella_lenta_MR1n12.CDS.2002 or Eggerthella_lenta_MR1n12.CDS.2002_CDS) | -
Gly-Cys aminopeptidase | Gly-Cys + H2O => L-cysteine + Glycine | cytosol | - | (Eggerthella_lenta_MR1n12.CDS.1173 or Eggerthella_lenta_MR1n12.CDS.1010 or Eggerthella_lenta_MR1n12.CDS.1173_CDS or Eggerthella_lenta_MR1n12.CDS.1010_CDS) or (Eggerthella_lenta_MR1n12.CDS.2002 or Eggerthella_lenta_MR1n12.CDS.1301_CDS or Eggerthella_lenta_MR1n12.CDS.1301 or Eggerthella_lenta_MR1n12.CDS.2002_CDS) | -

Genes: Eggerthella_lenta_MR1n12.CDS.1173, Eggerthella_lenta_MR1n12.CDS.1010, Eggerthella_lenta_MR1n12.CDS.1173_CDS, Eggerthella_lenta_MR1n12.CDS.1010_CDS, Eggerthella_lenta_MR1n12.CDS.2002, Eggerthella_lenta_MR1n12.CDS.1301, Eggerthella_lenta_MR1n12.CDS.1301_CDS, Eggerthella_lenta_MR1n12.CDS.2002_CDS

Subsystem: Peptide metabolism